Organism: Raphanus sativus. Proteins placed by automatic annotation (unreviewed entries).

Sub-pathway: L-histidine from 5-phospho-alpha-D-ribose 1-diphosphate
Step 1 of 9: ATP phosphoribosyltransferase (EC 2.4.2.17). Genes: LOC108810127 (A0A6J0JQ08), LOC108827962 (A0A6J0LA82), LOC108830608 (A0A6J0LI62), LOC108830613 (A0A6J0LIG6)
  1-(5-phospho-beta-D-ribosyl)-ATP + diphosphate = 5-phospho-alpha-D-ribose 1-diphosphate + ATP [RHEA:18473]
Step 3 of 9: phosphoribosyl-AMP cyclohydrolase (EC 3.5.4.19); phosphoribosyl-ATP diphosphatase (EC 3.6.1.31). Genes: LOC108840329 (A0A6J0M8G0), LOC108857197 (A0A6J0NR62)
  1-(5-phospho-beta-D-ribosyl)-5'-AMP + H2O = 1-(5-phospho-beta-D-ribosyl)-5-[(5-phospho-beta-D-ribosylamino)methylideneamino]imidazole-4-carboxamide [RHEA:20049]
  1-(5-phospho-beta-D-ribosyl)-ATP + H2O = 1-(5-phospho-beta-D-ribosyl)-5'-AMP + diphosphate + H(+) [RHEA:22828]
Step 4 of 9: 1-(5-phosphoribosyl)-5-[(5-phosphoribosylamino)methylideneamino]imidazole-4-carboxamide isomerase (EC 5.3.1.16). Genes: LOC108813462 (A0A6J0K1G5), LOC108844315 (A0A6J0MKM8)
  1-(5-phospho-beta-D-ribosyl)-5-[(5-phospho-beta-D-ribosylamino)methylideneamino]imidazole-4-carboxamide = 5-[(5-phospho-1-deoxy-D-ribulos-1-ylimino)methylamino]-1-(5-phospho-beta-D-ribosyl)imidazole-4-carboxamide [RHEA:15469]
Step 5 of 9: imidazole glycerol-phosphate synthase (EC 4.3.2.10); glutaminase (EC 3.5.1.2). Genes: LOC108842888 (A0A6J0MIW4)
  5-[(5-phospho-1-deoxy-D-ribulos-1-ylimino)methylamino]-1-(5-phospho-beta-D-ribosyl)imidazole-4-carboxamide + L-glutamine = D-erythro-1-(imidazol-4-yl)glycerol 3-phosphate + 5-amino-1-(5-phospho-beta-D-ribosyl)imidazole-4-carboxamide + L-glutamate + H(+) [RHEA:24793]
  L-glutamine + H2O = L-glutamate + NH4(+) [RHEA:15889]
Step 6 of 9: imidazoleglycerol-phosphate dehydratase (EC 4.2.1.19). Genes: LOC108830559 (A0A6J0LI16), LOC108832912 (A0A6J0LPZ1), LOC108857602 (A0A6J0NQR4)
  D-erythro-1-(imidazol-4-yl)glycerol 3-phosphate = 3-(imidazol-4-yl)-2-oxopropyl phosphate + H2O [RHEA:11040]
Step 8 of 9: histidinol-phosphatase (EC 3.1.3.15). Genes: LOC108834826 (A0A6J0LW91)
  L-histidinol phosphate + H2O = L-histidinol + phosphate [RHEA:14465]
Step 9 of 9: histidinol dehydrogenase (EC 1.1.1.23). Genes: LOC108823521 (A0A6J0KYN0), LOC108863392 (A0A6J0P9K9)
  L-histidinol + 2 NAD(+) + H2O = L-histidine + 2 NADH + 3 H(+) [RHEA:20641]

Pathway: L-histidine biosynthesis (amino-acid biosynthesis) in Raphanus sativus.
